Methylamine degradation in Salipiger marinus

Class: One-carbon metabolism. Proteins placed by automatic annotation (unreviewed entries).

Other members. Genes: SAMN04487993_103055 (A0A1G8TK48)
